L-lysine degradation via saccharopine pathway in Moheibacter sediminis

Class: Amino-acid degradation. Proteins placed by automatic annotation (unreviewed entries).

Sub-pathway: glutaryl-CoA from L-lysine
Step 6 of 6: dihydrolipoyllysine-residue succinyltransferase (EC 2.3.1.61). Genes: SAMN06296427_104161 (A0A1W2AH63)
  N(6)-[(R)-dihydrolipoyl]-L-lysyl-[protein] + succinyl-CoA = N(6)-[(R)-S(8)-succinyldihydrolipoyl]-L-lysyl-[protein] + CoA [RHEA:15213]
